A6K5Q4
Organism: Rattus norvegicus (translated from human by orthology)
Evidence: text mining, prediction, high-throughput screens or automatic expansion of pathway diagrams; not curated as such by hand
Identifier: A6K5Q4

Text-mined or predicted regulation:
Egr1 regulates transcription of A6K5Q4 [PAZAR, DoRothEA confidence D; PMID 20690147]
Transcription factors without a cited paper, each regulates transcription of A6K5Q4: A0A0G2K331, Brf2, E2f5, Hmbox1, Mef2a, Meis2, Nr4a1, Pknox1, Zfp644, Znf24 [ReMap, DoRothEA confidence D]; A0A8I5ZMQ8, E2f4, Esr1, Foxa1, Gata2, Hnf4a, Mitf, Tfap2c [PAZAR, DoRothEA confidence D]; Fos [HOCOMOCO, PAZAR, DoRothEA confidence C]; Zeb1 [ENCODE-proximal]; Zfp263 [ENCODE-proximal, JASPAR, PAZAR, DoRothEA confidence C]